# Biosynthesis of various plant secondary metabolites - Nocardia nova
KEGG pathway nno00999
Organism: Nocardia nova (Prokaryotes > Bacteria > Actinomycetota > Nocardia)
Derived from the reference map by orthology, which does not show that the pathway is active here.
Class: Metabolism > Biosynthesis of other secondary metabolites

Reactions:
* L-Methionine => S-Adenosyl-L-methionine. Orthophosphate + Diphosphate + S-Adenosyl-L-methionine <=> ATP + L-Methionine + H2O (R00177, EC 2.5.1.6). Catalysed by S-adenosylmethionine synthetase: metK (NONO_c45120).
* cis-beta-D-Glucosyl-2-hydroxycinnamate => cis-2-Hydroxycinnamate. cis-beta-D-Glucosyl-2-hydroxycinnamate + H2O <=> cis-2-Hydroxycinnamate + D-Glucose (R04998, EC 3.2.1.21). Catalysed by beta-glucosidase: NONO_c29350; beta-glucosidase: NONO_c40480, NONO_c40540, NONO_c37330, NONO_c47140.

Compounds on the reference map, across all species:
S-Adenosyl-L-methionine; Acetyl-CoA; Oxaloacetate; L-Aspartate; L-Methionine; Phosphoenolpyruvate; L-Tryptophan; L-Phenylalanine; L-Tyrosine; Malonyl-CoA; Anthranilate; Agmatine; p-Coumaroyl-CoA; Chorismate; Prephenate; Caffeoyl-CoA; Geranylgeranyl diphosphate; Feruloyl-CoA; trans-Cinnamate; trans,trans-Farnesyl diphosphate; Indole; Shikimate; Coniferyl alcohol; Squalene; Bergaptol; Xanthotoxol; (S)-2,3-Epoxysqualene; 1-O-Galloyl-beta-D-glucose; 3-(2-Hydroxyphenyl)propanoate; Gallate; Scopolin; Bergapten; Scopoletin; trans-2-Hydroxycinnamate; Xanthotoxin; Isopimpinellin; Dihydrocoumarin; 3-Dehydroshikimate; 5-Hydroxyxanthotoxin; Indoleglycerol phosphate; p-Coumaroylagmatine; Pentagalloylglucose; DIMBOA-glucoside; trans-beta-D-Glucosyl-2-hydroxycinnamate; Nicotianamine; (+)-Pinoresinol; cis-2-Hydroxycinnamate; cis-beta-D-Glucosyl-2-hydroxycinnamate; Coumarin; Zeaxanthin; Dronabinol; Cannabidiol; Gramine; Hordatine A; Hordatine B; Crocetin; Crocin; beta-Amyrin; Echinocystic acid; Ginsenoside Rg1; Quillaic acid; Angelicin; Esculetin; Fraxetin; Marmesin; Psoralen; Scoparone; Umbelliferone; Deoxypodophyllotoxin; Dihydroanhydropodorhizol; Lariciresinol; Matairesinol; Cannabidiolic acid; Podophyllotoxin; 3-Hydroxyindolin-2-one; Indolin-2-one; 2'-Deoxymugineic acid; 3''-Deamino-3''-oxonicotianamine; Mugineic acid; 3-Epihydroxymugineic acid; 3-Epihydroxy-2'-deoxymugineic acid; HBOA; DIBOA; DIBOA-glucoside; Picrocrocin; Safranal; Oleanolic acid; trans-Crocetin (beta-D-glucosyl) (beta-D-gentibiosyl) ester; TRIBOA-glucoside; Isoscopoletin; Osthenol; Demethylsuberosin; Secoisolariciresinol; Feruloylagmatine; (+)-Columbianetin; Crocetin dialdehyde; (3S)-3-Hydroxycyclocitral; Dammarenediol-II; beta-D-Glucosyl crocetin; Bis(beta-D-glucosyl) crocetin; beta-D-Gentiobiosyl crocetin; Cannabigerolate; 3,5,7-Trioxododecanoyl-CoA; 2,4-Dihydroxy-6-pentylbenzoate; (-)-Lariciresinol; (-)-Pinoresinol; (+)-Secoisolariciresinol; Ginsenoside Rb1; Protopanaxadiol; Protopanaxatriol; Ginsenoside Rd; Ginsenoside Rg3; Ginsenoside F2; Ginsenoside F1; beta-Citraurin; Bursehernin; (-)-5'-Demethylyatein; Pluviatolide; 6-Hydroxyferuloyl-CoA; 3-(Aminomethyl)indole; (1H-Indol-3-yl)-N-methylmethanamine; Delta9-Tetrahydrocannabinolate; Sideretin; 2,4-Dihydroxycinnamoyl-CoA; Ginsenoside C-K; (20S)-Ginsenoside Rh2; Ginsenoside Rh1; Bergamottin; Epoxybergamottin; 6',7'-Dihydroxybergamottin; 3,5-Dehydroshikimate; 5,8-Dihydroxypsoralen; 8-Hydroxybergapten; 6,7,8-Trihydroxycoumarin; Quillaic acid 3-O-beta-D-glucuronide; Quillaic acid 3-O-beta-D-galactosyl-1,2-beta-D-glucuronide; Quillaic acid 3-O-beta-D-xylosyl-1,3-(beta-D-galactosyl-1,2)-beta-D-glucuronide; Quillaic acid 3-O-alpha-L-rhamnosyl-1,3-(beta-D-galactosyl-1,2)-beta-D-glucuronide; Quillaic acid 3-O-beta-D-xylosyl-1,3-(beta-D-galactosyl-1,2)-beta-D-glucuronide-28-O-beta-D-fucoside; Quillaic acid 3-O-alpha-L-rhamnosyl-1,3-(beta-D-galactosyl-1,2)-beta-D-glucuronide-28-O-beta-D-fucoside; Quillaic acid 3-O-beta-D-xylosyl-1,3-(beta-D-galactosyl-1,2)-beta-D-glucuronide-28-O-alpha-L-rhamnosyl-1,2-beta-D-fucoside; Quillaic acid 3-O-alpha-L-rhamnosyl-1,3-(beta-D-galactosyl-1,2)-beta-D-glucuronide-28-O-alpha-L-rhamnosyl-1,2-beta-D-fucoside; Quillaic acid 3-O-beta-D-xylosyl-1,3-(beta-D-galactosyl-1,2)-beta-D-glucuronide-28-O-beta-D-xylosyl-1,4-alpha-L-rhamnosyl-1,2-beta-D-fucoside; Quillaic acid 3-O-alpha-L-rhamnosyl-1,3-(beta-D-galactosyl-1,2)-beta-D-glucuronide-28-O-beta-D-xylosyl-1,4-alpha-L-rhamnosyl-1,2-beta-D-fucoside; Quillaic acid 3-O-beta-D-xylosyl-1,3-(beta-D-galactosyl-1,2)-beta-D-glucuronide-28-O-beta-D-xylosyl-1,3-beta-D-xylosyl-1,4-alpha-L-rhamnosyl-1,2-beta-D-fucoside; Quillaic acid 3-O-alpha-L-rhamnosyl-1,3-(beta-D-galactosyl-1,2)-beta-D-glucuronide-28-O-beta-D-xylosyl-1,3-beta-D-xylosyl-1,4-alpha-L-rhamnosyl-1,2-beta-D-fucoside; Quillaic acid 3-O-beta-D-xylosyl-1,3-(beta-D-galactosyl-1,2)-beta-D-glucuronide-28-O-beta-D-apiosyl-1,3-beta-D-xylosyl-1,4-alpha-L-rhamnosyl-1,2-beta-D-fucoside; Quillaic acid 3-O-alpha-L-rhamnosyl-1,3-(beta-D-galactosyl-1,2)-beta-D-glucuronide-28-O-beta-D-apiosyl-1,3-beta-D-xylosyl-1,4-alpha-L-rhamnosyl-1,2-beta-D-fucoside; Quillaic acid 3-O-beta-D-xylosyl-1,3-(beta-D-galactosyl-1,2)-beta-D-glucuronide 28-O-beta-D-apiosyl-1,3-beta-D-xylosyl-1,4-(beta-D-glucosyl-1,3)-alpha-L-rhamnosyl-1,2-(alpha-L-rhamnosyl-1,3)-4-O-acetyl-beta-D-fucoside

Related pathways:
* Glycolysis / Gluconeogenesis; Citrate cycle (TCA cycle); Cysteine and methionine metabolism; Phenylalanine, tyrosine and tryptophan biosynthesis; Terpenoid backbone biosynthesis
